Organism: Mus musculus (translated from human by orthology)
Modification: monoubiquitination

Substrates and sites (the sources may list a subunit or partner of the modifying enzyme):
- H2bc1: Lys36 [SIGNOR; PMID 21726816]
- H2bc12: Lys35 [SIGNOR; PMID 21726816]
- H2bc14: Lys35 [SIGNOR; PMID 21726816]
- H2bc18: Lys35 [SIGNOR; PMID 21726816]
- H2bc21: Lys35 [SIGNOR; PMID 21726816]
- H2bc3: Lys35 [SIGNOR; PMID 21726816]
- H2bc4; H2bc6; H2bc8: Lys35 [SIGNOR; PMID 21726816]
- H2bc7; H2bc11; H2bc13; H2bc15: Lys35 [SIGNOR; PMID 21726816]

Enzyme: Kat8
Protein name: Histone acetyltransferase KAT8